L-valine biosynthesis in Anaplasma ovis str. Haibei

Class: Amino-acid biosynthesis. Proteins placed by automatic annotation (unreviewed entries).

Sub-pathway: L-valine from pyruvate
Step 2 of 4: ketol-acid reductoisomerase (NADP(+)) (EC 1.1.1.86); ketol-acid reductoisomerase [NAD(P)(+)] (EC 1.1.1.383). Genes: AOV_04635 (A0A2Z2LF83)
  (2R)-2,3-dihydroxy-3-methylbutanoate + NADP(+) = (2S)-2-acetolactate + NADPH + H(+) [RHEA:22068]
